Pathway: Phosphotransferase system (PTS) - Nitrogeniibacter mangrovi
KEGG pathway azq02060
Organism: Nitrogeniibacter mangrovi (Prokaryotes > Bacteria > Betaproteobacteria > Nitrogeniibacter)
The steps and any description are KEGG's general ones. This genome's genes are matched to them by orthology.
Class: Environmental Information Processing > Membrane transport

[Interactions and regulation (reference wiring, genes placed by orthology)]
ptsP activates G3580_18420 [ptsH] by phosphorylation.
G3580_18420 [ptsH] activates G3580_18425 [manXa] by phosphorylation.
G3580_18425 [manXa] is linked to D-Mannose 6-phosphate (relation type not given).
D-Mannose is linked to G3580_18425 [manXa] (relation type not given).
Nitrogen is linked to ptsN (relation type not given).

[Genes]
ptsP (G3580_18415): phosphoenolpyruvate--protein phosphotransferase [K08483; EC 2.7.3.9]
G3580_18420: HPr family phosphocarrier protein [K02784]
G3580_18425: PTS fructose transporter subunit IIA [K02793; EC 2.7.1.191]
ptsN (G3580_02005): PTS IIA-like nitrogen regulatory protein PtsN [K02806; EC 2.7.1.-]
